Organism: Halomarina sp. BCD28, genome GCF_024227715.1 (Euryarchaeota); 5 of 6 orthologous groups of one pathway present.

- GdhA, Glutamate dehydrogenase (COG0334; EC 1.4.1.2;EC 1.4.1.4): NKG96_RS03520 (WP_254537076.1, 431 aa), NKG96_RS05800 (WP_254537533.1, 419 aa)
  L-glutamate + NAD(+) + H2O = 2-oxoglutarate + NH4(+) + NADH + H(+); L-glutamate + NADP(+) + H2O = 2-oxoglutarate + NH4(+) + NADPH + H(+)
- GlnA, Glutamine synthetase (COG0174; EC 6.3.1.2): NKG96_RS00940 (WP_254536588.1, 454 aa)
  L-glutamate + NH4(+) + ATP = L-glutamine + ADP + phosphate + H(+)
- GltB1, Glutamate synthase domain 1 (COG0067; EC 1.4.1.13): NKG96_RS05255 (WP_254537420.1, 1509 aa)
  2 L-glutamate + NADP(+) = L-glutamine + 2-oxoglutarate + NADPH + H(+)
- GltB2, Glutamate synthase domain 2 (COG0069; EC 1.4.1.13): NKG96_RS05255 (WP_254537420.1, 1509 aa)
  2 L-glutamate + NADP(+) = L-glutamine + 2-oxoglutarate + NADPH + H(+)
- GltB3, Glutamate synthase domain 3 (COG0070; EC 1.4.1.13): NKG96_RS05255 (WP_254537420.1, 1509 aa)
  2 L-glutamate + NADP(+) = L-glutamine + 2-oxoglutarate + NADPH + H(+)
Not found in this genome: GltD (COG0493)

Pathway or system: Glutamine biosynthesis.
